Organism: Clostridium muellerianum. Proteins placed by automatic annotation (unreviewed entries).

Sub-pathway: S-adenosylmethioninamine from S-adenosyl-L-methionine
Step 1 of 1: adenosylmethionine decarboxylase (EC 4.1.1.50). Genes: speH (HBE96_08290, A0A7Y0EFY2)
  S-adenosyl-L-methionine + H(+) = S-adenosyl 3-(methylsulfanyl)propylamine + CO2 [RHEA:15981]

Pathway: S-adenosylmethioninamine biosynthesis (amine and polyamine biosynthesis) in Clostridium muellerianum.
